L-histidine biosynthesis in Arminella tubonensis

Class: Amino-acid biosynthesis. Proteins placed by automatic annotation (unreviewed entries).

Sub-pathway: L-histidine from 5-phospho-alpha-D-ribose 1-diphosphate
Step 1 of 9: ATP phosphoribosyltransferase (EC 2.4.2.17). Genes: hisG (CPY51_17405, A0A2W4CFN0)
  1-(5-phospho-beta-D-ribosyl)-ATP + diphosphate = 5-phospho-alpha-D-ribose 1-diphosphate + ATP [RHEA:18473]
Step 2 of 9: phosphoribosyl-ATP diphosphatase (EC 3.6.1.31). Genes: hisE (CPY51_26495, A0A2W4CFC6)
  1-(5-phospho-beta-D-ribosyl)-ATP + H2O = 1-(5-phospho-beta-D-ribosyl)-5'-AMP + diphosphate + H(+) [RHEA:22828]
Step 3 of 9: phosphoribosyl-AMP cyclohydrolase (EC 3.5.4.19); phosphoribosyl-ATP diphosphatase (EC 3.6.1.31). Genes: hisI (CPY51_22325, A0A2W4E5L5)
  1-(5-phospho-beta-D-ribosyl)-5'-AMP + H2O = 1-(5-phospho-beta-D-ribosyl)-5-[(5-phospho-beta-D-ribosylamino)methylideneamino]imidazole-4-carboxamide [RHEA:20049]
  1-(5-phospho-beta-D-ribosyl)-ATP + H2O = 1-(5-phospho-beta-D-ribosyl)-5'-AMP + diphosphate + H(+) [RHEA:22828]
Step 4 of 9: 1-(5-phosphoribosyl)-5-[(5-phosphoribosylamino)methylideneamino]imidazole-4-carboxamide isomerase (EC 5.3.1.16). Genes: hisA (CPY51_26505, A0A2W4EEW0)
  1-(5-phospho-beta-D-ribosyl)-5-[(5-phospho-beta-D-ribosylamino)methylideneamino]imidazole-4-carboxamide = 5-[(5-phospho-1-deoxy-D-ribulos-1-ylimino)methylamino]-1-(5-phospho-beta-D-ribosyl)imidazole-4-carboxamide [RHEA:15469]
Step 5 of 9: imidazole glycerol-phosphate synthase (EC 4.3.2.10). Genes: hisF (CPY51_26500, A0A2W4C8Q2)
  5-[(5-phospho-1-deoxy-D-ribulos-1-ylimino)methylamino]-1-(5-phospho-beta-D-ribosyl)imidazole-4-carboxamide + L-glutamine = D-erythro-1-(imidazol-4-yl)glycerol 3-phosphate + 5-amino-1-(5-phospho-beta-D-ribosyl)imidazole-4-carboxamide + L-glutamate + H(+) [RHEA:24793]
Step 5 of 9: imidazole glycerol-phosphate synthase (EC 4.3.2.10); glutaminase (EC 3.5.1.2). Genes: hisH (CPY51_26510, A0A2W4CAH4)
  5-[(5-phospho-1-deoxy-D-ribulos-1-ylimino)methylamino]-1-(5-phospho-beta-D-ribosyl)imidazole-4-carboxamide + L-glutamine = D-erythro-1-(imidazol-4-yl)glycerol 3-phosphate + 5-amino-1-(5-phospho-beta-D-ribosyl)imidazole-4-carboxamide + L-glutamate + H(+) [RHEA:24793]
  L-glutamine + H2O = L-glutamate + NH4(+) [RHEA:15889]
Step 6 of 9: imidazoleglycerol-phosphate dehydratase (EC 4.2.1.19). Genes: hisB (CPY51_26520, A0A2W4E2D9)
  D-erythro-1-(imidazol-4-yl)glycerol 3-phosphate = 3-(imidazol-4-yl)-2-oxopropyl phosphate + H2O [RHEA:11040]
Step 7 of 9: histidinol-phosphate transaminase (EC 2.6.1.9). Genes: hisC (CPY51_24680, A0A2W4C935)
  L-histidinol phosphate + 2-oxoglutarate = 3-(imidazol-4-yl)-2-oxopropyl phosphate + L-glutamate [RHEA:23744]
Step 8 of 9: histidinol-phosphatase (EC 3.1.3.15). Genes: hisN (CPY51_23590, A0A2W4CAE7)
  L-histidinol phosphate + H2O = L-histidinol + phosphate [RHEA:14465]
Step 9 of 9: histidinol dehydrogenase (EC 1.1.1.23). Genes: hisD (CPY51_28570, A0A2W4C4G6)
  L-histidinol + 2 NAD(+) + H2O = L-histidine + 2 NADH + 3 H(+) [RHEA:20641]

Not placed at a step:
Other members. Genes: hisZ (CPY51_17410, A0A2W4EK71)
